AGORA2 Roseburia hominis ERR1022292: Transport, extracellular (part 2 of 2)
Organism: Roseburia hominis ERR1022292
143 reactions and 195 genes.

65. Glycyl-L-phenylalanine transport via ABC system (GLYPHEabc)
   ATP [cytosol] + Glycylphenylalanine [extracellular space] + H2O [cytosol] → ADP [cytosol] + Glycylphenylalanine [cytosol] + H+ [cytosol] + phosphate [cytosol]
   Genes: (ERR1022292.contigs.RAST.CDS.488 or ERR1022292.contigs.RAST.CDS.480 or ERR1022292.contigs.RAST.CDS.445) or (ERR1022292.contigs.RAST.CDS.443 or ERR1022292.contigs.RAST.CDS.490 or ERR1022292.contigs.RAST.CDS.482) or (ERR1022292.contigs.RAST.CDS.481 or ERR1022292.contigs.RAST.CDS.489 or ERR1022292.contigs.RAST.CDS.444) or ERR1022292.contigs.RAST.CDS.5552 or (ERR1022292.contigs.RAST.CDS.487 or ERR1022292.contigs.RAST.CDS.1510 or ERR1022292.contigs.RAST.CDS.1549 or ERR1022292.contigs.RAST.CDS.48 or ERR1022292.contigs.RAST.CDS.441 or ERR1022292.contigs.RAST.CDS.1509 or ERR1022292.contigs.RAST.CDS.484)

66. Glycyl-L-proline transport via ABC system (GLYPROabc)
   ATP [cytosol] + Glycylproline [extracellular space] + H2O [cytosol] → ADP [cytosol] + Glycylproline [cytosol] + H+ [cytosol] + phosphate [cytosol]
   Genes: (ERR1022292.contigs.RAST.CDS.488 or ERR1022292.contigs.RAST.CDS.480 or ERR1022292.contigs.RAST.CDS.445) or (ERR1022292.contigs.RAST.CDS.490 or ERR1022292.contigs.RAST.CDS.443 or ERR1022292.contigs.RAST.CDS.482) or (ERR1022292.contigs.RAST.CDS.489 or ERR1022292.contigs.RAST.CDS.444 or ERR1022292.contigs.RAST.CDS.481) or ERR1022292.contigs.RAST.CDS.5552 or (ERR1022292.contigs.RAST.CDS.1510 or ERR1022292.contigs.RAST.CDS.487 or ERR1022292.contigs.RAST.CDS.1549 or ERR1022292.contigs.RAST.CDS.48 or ERR1022292.contigs.RAST.CDS.441 or ERR1022292.contigs.RAST.CDS.1509 or ERR1022292.contigs.RAST.CDS.484)

67. Glycyl-L-tyrosine transport via ABC system (GLYTYRabc)
   ATP [cytosol] + Glycyl-L-tyrosine [extracellular space] + H2O [cytosol] → ADP [cytosol] + Glycyl-L-tyrosine [cytosol] + H+ [cytosol] + phosphate [cytosol]
   Genes: (ERR1022292.contigs.RAST.CDS.488 or ERR1022292.contigs.RAST.CDS.445 or ERR1022292.contigs.RAST.CDS.480) or (ERR1022292.contigs.RAST.CDS.490 or ERR1022292.contigs.RAST.CDS.443 or ERR1022292.contigs.RAST.CDS.482) or (ERR1022292.contigs.RAST.CDS.481 or ERR1022292.contigs.RAST.CDS.444 or ERR1022292.contigs.RAST.CDS.489) or ERR1022292.contigs.RAST.CDS.5552 or (ERR1022292.contigs.RAST.CDS.48 or ERR1022292.contigs.RAST.CDS.441 or ERR1022292.contigs.RAST.CDS.487 or ERR1022292.contigs.RAST.CDS.1510 or ERR1022292.contigs.RAST.CDS.1549 or ERR1022292.contigs.RAST.CDS.484 or ERR1022292.contigs.RAST.CDS.1509)

68. Glycine Reversible Transport via Proton Symport (GLYt2r)
   Glycine [extracellular space] + H+ [extracellular space] ⇌ Glycine [cytosol] + H+ [cytosol]

69. guanine transport in via proton symport (GUAt2)
   Guanine [extracellular space] + H+ [extracellular space] → Guanine [cytosol] + H+ [cytosol]

70. H2O Transport via Diffusion (H2Ot)
   H2O [extracellular space] ⇌ H2O [cytosol]

71. hydrogen transport (H2td)
   Hydrogen [cytosol] ⇌ Hydrogen [extracellular space]

72. Heme transport via ABC system (HEMEti), EC 3.6.3.41
   ATP [cytosol] + H2O [cytosol] + Protoheme [extracellular space] → ADP [cytosol] + H+ [cytosol] + Protoheme [cytosol] + phosphate [cytosol]

73. Mercury (Hg+2) ABC transporter (HG2abc)
   ATP [cytosol] + H2O [cytosol] + Hg2+ [cytosol] → ADP [cytosol] + H+ [cytosol] + Hg2+ [extracellular space] + phosphate [cytosol]
   Genes: ERR1022292.contigs.RAST.CDS.2701 or ERR1022292.contigs.RAST.CDS.4270 or ERR1022292.contigs.RAST.CDS.604 or ERR1022292.contigs.RAST.CDS.5902 or ERR1022292.contigs.RAST.CDS.5903 or ERR1022292.contigs.RAST.CDS.1567 or ERR1022292.contigs.RAST.CDS.4494 or ERR1022292.contigs.RAST.CDS.5904 or ERR1022292.contigs.RAST.CDS.4778 or ERR1022292.contigs.RAST.CDS.406

74. Hypoxanthine Transport (HYXNt)
   Hypoxanthine [extracellular space] ⇌ Hypoxanthine [cytosol]
   Genes: ERR1022292.contigs.RAST.CDS.5942 or ERR1022292.contigs.RAST.CDS.1982

75. L-isoleucine transport via ABC system (ILEabc)
   ATP [cytosol] + H2O [cytosol] + L-isoleucine [extracellular space] → ADP [cytosol] + H+ [cytosol] + L-isoleucine [cytosol] + phosphate [cytosol]
   Genes: (ERR1022292.contigs.RAST.CDS.4702 or ERR1022292.contigs.RAST.CDS.2895) or (ERR1022292.contigs.RAST.CDS.2899 or ERR1022292.contigs.RAST.CDS.4706) or (ERR1022292.contigs.RAST.CDS.2897 or ERR1022292.contigs.RAST.CDS.4704) or (ERR1022292.contigs.RAST.CDS.2896 or ERR1022292.contigs.RAST.CDS.4703) or (ERR1022292.contigs.RAST.CDS.2898 or ERR1022292.contigs.RAST.CDS.4705)

76. L-isoleucine reversible transport via proton symport (ILEt2r)
   H+ [extracellular space] + L-isoleucine [extracellular space] ⇌ H+ [cytosol] + L-isoleucine [cytosol]
   Genes: ERR1022292.contigs.RAST.CDS.4070

77. Lactose transport via PEP:Pyr PTS (LACpts), EC 2.8.3.1
   Lactose [extracellular space] + Phosphoenolpyruvate [cytosol] → Lactose 6-phosphate [cytosol] + Pyruvate [cytosol]
   Genes: ERR1022292.contigs.RAST.CDS.4392 or ERR1022292.contigs.RAST.CDS.4393 or ERR1022292.contigs.RAST.CDS.4392

78. L-leucine transport via ABC system (LEUabc)
   ATP [cytosol] + H2O [cytosol] + L-leucine [extracellular space] → ADP [cytosol] + H+ [cytosol] + L-leucine [cytosol] + phosphate [cytosol]
   Genes: (ERR1022292.contigs.RAST.CDS.2895 or ERR1022292.contigs.RAST.CDS.4702) or (ERR1022292.contigs.RAST.CDS.4706 or ERR1022292.contigs.RAST.CDS.2899) or (ERR1022292.contigs.RAST.CDS.2897 or ERR1022292.contigs.RAST.CDS.4704) or (ERR1022292.contigs.RAST.CDS.4703 or ERR1022292.contigs.RAST.CDS.2896) or (ERR1022292.contigs.RAST.CDS.4705 or ERR1022292.contigs.RAST.CDS.2898)

79. L-leucine reversible transport via proton symport (LEUt2r)
   H+ [extracellular space] + L-leucine [extracellular space] ⇌ H+ [cytosol] + L-leucine [cytosol]
   Genes: ERR1022292.contigs.RAST.CDS.4070

80. Linoleic Acid (N-C18:2) Transport in via Diffusion (LNLCt)
   linoleate [extracellular space] ⇌ linoleate [cytosol]

81. L-lysine reversible transport via proton symport (LYSt2r)
   H+ [extracellular space] + L-lysine [extracellular space] ⇌ H+ [cytosol] + L-lysine [cytosol]

82. L-Lactate Reversible Transport via Proton Symport (L_LACt2r)
   H+ [extracellular space] + L-lactate [extracellular space] ⇌ H+ [cytosol] + L-lactate [cytosol]

83. maltohexaose transport via ABC system (MALTHXabc)
   ATP [cytosol] + H2O [cytosol] + Maltohexaose [extracellular space] → ADP [cytosol] + H+ [cytosol] + Maltohexaose [cytosol] + phosphate [cytosol]
   Genes: (ERR1022292.contigs.RAST.CDS.3672 or ERR1022292.contigs.RAST.CDS.1100) or (ERR1022292.contigs.RAST.CDS.1101 or ERR1022292.contigs.RAST.CDS.2660 or ERR1022292.contigs.RAST.CDS.3673) or (ERR1022292.contigs.RAST.CDS.5383 or ERR1022292.contigs.RAST.CDS.1098 or ERR1022292.contigs.RAST.CDS.4127 or ERR1022292.contigs.RAST.CDS.2658)

84. Maltotriose transport via ABC system (MALTTRabc), EC 3.6.3
   ATP [cytosol] + H2O [cytosol] + maltotriose [extracellular space] → ADP [cytosol] + H+ [cytosol] + maltotriose [cytosol] + phosphate [cytosol]
   Genes: (ERR1022292.contigs.RAST.CDS.4127 or ERR1022292.contigs.RAST.CDS.2658 or ERR1022292.contigs.RAST.CDS.1098 or ERR1022292.contigs.RAST.CDS.5383) and unknown gene and (ERR1022292.contigs.RAST.CDS.1100 or ERR1022292.contigs.RAST.CDS.3672) and (ERR1022292.contigs.RAST.CDS.1101 or ERR1022292.contigs.RAST.CDS.2660 or ERR1022292.contigs.RAST.CDS.3673)

85. maltose transport via ABC system (MALTabc), EC 3.6.3.19
   ATP [cytosol] + H2O [cytosol] + Maltose [extracellular space] → ADP [cytosol] + H+ [cytosol] + Maltose [cytosol] + phosphate [cytosol]
   Genes: ((ERR1022292.contigs.RAST.CDS.2227 or ERR1022292.contigs.RAST.CDS.4479) and (ERR1022292.contigs.RAST.CDS.2193 or ERR1022292.contigs.RAST.CDS.2226 or ERR1022292.contigs.RAST.CDS.4480) and (ERR1022292.contigs.RAST.CDS.4478 or ERR1022292.contigs.RAST.CDS.2228)) or (ERR1022292.contigs.RAST.CDS.2434 or ERR1022292.contigs.RAST.CDS.1335) or ((ERR1022292.contigs.RAST.CDS.5383 or ERR1022292.contigs.RAST.CDS.1098 or ERR1022292.contigs.RAST.CDS.2658 or ERR1022292.contigs.RAST.CDS.4127) and (ERR1022292.contigs.RAST.CDS.3673 or ERR1022292.contigs.RAST.CDS.2660 or ERR1022292.contigs.RAST.CDS.1101) and (ERR1022292.contigs.RAST.CDS.1100 or ERR1022292.contigs.RAST.CDS.3672))

86. maltose transport via PEP:Pyr PTS (MALTpts)
   Maltose [extracellular space] + Phosphoenolpyruvate [cytosol] → Maltose 6-phosphate [cytosol] + Pyruvate [cytosol]
   Genes: unknown gene and (ERR1022292.contigs.RAST.CDS.3461 or ERR1022292.contigs.RAST.CDS.2171) and (ERR1022292.contigs.RAST.CDS.992 or ERR1022292.contigs.RAST.CDS.1220) and (ERR1022292.contigs.RAST.CDS.3461 or ERR1022292.contigs.RAST.CDS.2171)

87. mannotriose transport via ABC transporter (MANTRabc)
   ATP [cytosol] + H2O [cytosol] + mannotriose (beta-1,4) [extracellular space] → ADP [cytosol] + H+ [cytosol] + mannotriose (beta-1,4) [cytosol] + phosphate [cytosol]

88. D-mannose transport via PEP:Pyr PTS (MANpts)
   D-Mannose [extracellular space] + Phosphoenolpyruvate [cytosol] → D-Mannose 6-phosphate [cytosol] + Pyruvate [cytosol]
   Genes: (ERR1022292.contigs.RAST.CDS.1564 or ERR1022292.contigs.RAST.CDS.1534 or ERR1022292.contigs.RAST.CDS.1473 or ERR1022292.contigs.RAST.CDS.2180) or ((ERR1022292.contigs.RAST.CDS.1562 or ERR1022292.contigs.RAST.CDS.1471 or ERR1022292.contigs.RAST.CDS.1532) and (ERR1022292.contigs.RAST.CDS.1471 or ERR1022292.contigs.RAST.CDS.2179) and (ERR1022292.contigs.RAST.CDS.992 or ERR1022292.contigs.RAST.CDS.1220) and (ERR1022292.contigs.RAST.CDS.2181 or ERR1022292.contigs.RAST.CDS.1472 or ERR1022292.contigs.RAST.CDS.1533 or ERR1022292.contigs.RAST.CDS.1563) and unknown gene)

89. melibiose transport via ABC system (import) (MELIBabc)
   ATP [cytosol] + H2O [cytosol] + Melibiose [extracellular space] → ADP [cytosol] + H+ [cytosol] + Melibiose [cytosol] + phosphate [cytosol]

90. Melibiose transport in via symport, reversible (MELIBt2r)
   H+ [extracellular space] + Melibiose [extracellular space] ⇌ H+ [cytosol] + Melibiose [cytosol]
   Genes: ERR1022292.contigs.RAST.CDS.3575 or ERR1022292.contigs.RAST.CDS.5575 or ERR1022292.contigs.RAST.CDS.3916 or ERR1022292.contigs.RAST.CDS.804

91. L-methionyl-L-alanine transport via ABC system (METALAabc)
   ATP [cytosol] + H2O [cytosol] + L-methionyl-L-alanine [extracellular space] → ADP [cytosol] + H+ [cytosol] + L-methionyl-L-alanine [cytosol] + phosphate [cytosol]
   Genes: (ERR1022292.contigs.RAST.CDS.445 or ERR1022292.contigs.RAST.CDS.480 or ERR1022292.contigs.RAST.CDS.488) or (ERR1022292.contigs.RAST.CDS.443 or ERR1022292.contigs.RAST.CDS.490 or ERR1022292.contigs.RAST.CDS.482) or (ERR1022292.contigs.RAST.CDS.481 or ERR1022292.contigs.RAST.CDS.444 or ERR1022292.contigs.RAST.CDS.489) or ERR1022292.contigs.RAST.CDS.5552 or (ERR1022292.contigs.RAST.CDS.48 or ERR1022292.contigs.RAST.CDS.441 or ERR1022292.contigs.RAST.CDS.1549 or ERR1022292.contigs.RAST.CDS.487 or ERR1022292.contigs.RAST.CDS.1510 or ERR1022292.contigs.RAST.CDS.484 or ERR1022292.contigs.RAST.CDS.1509)

92. D-methionine transport via ABC system (METDabc)
   ATP [cytosol] + H2O [cytosol] + D-Methionine [extracellular space] → ADP [cytosol] + H+ [cytosol] + D-Methionine [cytosol] + phosphate [cytosol]
   Genes: unknown gene and (ERR1022292.contigs.RAST.CDS.713 or ERR1022292.contigs.RAST.CDS.989) and (ERR1022292.contigs.RAST.CDS.712 or ERR1022292.contigs.RAST.CDS.990)

93. L-methionine S-oxide transport via ABC system (METSOX1abc)
   ATP [cytosol] + H2O [cytosol] + L-Methionine Sulfoxide [extracellular space] → ADP [cytosol] + H+ [cytosol] + L-Methionine Sulfoxide [cytosol] + phosphate [cytosol]
   Genes: unknown gene and (ERR1022292.contigs.RAST.CDS.990 or ERR1022292.contigs.RAST.CDS.712) and (ERR1022292.contigs.RAST.CDS.713 or ERR1022292.contigs.RAST.CDS.989)

94. L-methionine R-oxide transport via ABC system (METSOX2abc)
   ATP [cytosol] + H2O [cytosol] + L-methionine-R-sulfoxide [extracellular space] → ADP [cytosol] + H+ [cytosol] + L-methionine-R-sulfoxide [cytosol] + phosphate [cytosol]
   Genes: unknown gene and (ERR1022292.contigs.RAST.CDS.712 or ERR1022292.contigs.RAST.CDS.990) and (ERR1022292.contigs.RAST.CDS.713 or ERR1022292.contigs.RAST.CDS.989)

95. L-methionine transport via ABC system (METabc)
   ATP [cytosol] + H2O [cytosol] + L-methionine [extracellular space] → ADP [cytosol] + H+ [cytosol] + L-methionine [cytosol] + phosphate [cytosol]
   Genes: unknown gene and (ERR1022292.contigs.RAST.CDS.989 or ERR1022292.contigs.RAST.CDS.713) and (ERR1022292.contigs.RAST.CDS.990 or ERR1022292.contigs.RAST.CDS.712)

96. Menaquinone secretion (menaquinone 7) (MK7te)
   Menaquinone 7 [extracellular space] → Menaquinone 7 [cytosol]

97. Menaquinone Secretion/ Uptake (Menaquinone 8) (MK8t)
   Menaquinone 8 [cytosol] ⇌ Menaquinone 8 [extracellular space]

98. mannitol transport via PEP:Pyr PTS (MNLpts)
   D-Mannitol [extracellular space] + Phosphoenolpyruvate [cytosol] → D-Mannitol 1-phosphate [cytosol] + Pyruvate [cytosol]
   Genes: unknown genes and (ERR1022292.contigs.RAST.CDS.992 or ERR1022292.contigs.RAST.CDS.1220)

99. manganese transport in via proton symport (MNt2)
   H+ [extracellular space] + Mn2+ [extracellular space] → H+ [cytosol] + Mn2+ [cytosol]

100. Nicotinic acid transport by proton symport reversible (NACt2r)
   H+ [cytosol] + Nicotinate [cytosol] ⇌ H+ [extracellular space] + Nicotinate [extracellular space]

101. Sodium Proton Antiporter (H:Na Is 1:1) (NAt3_1)
   H+ [extracellular space] + Sodium [cytosol] ⇌ H+ [cytosol] + Sodium [extracellular space]
   Genes: ERR1022292.contigs.RAST.CDS.3395 or (ERR1022292.contigs.RAST.CDS.3395 and unknown gene)

102. Transport of Ammonium ion (NH4tb), EC 3.2.1.18
   Ammonium [extracellular space] ⇌ Ammonium [cytosol]

103. NMN permease (NMNP)
   NMN [extracellular space] → NMN [cytosol]
   Genes: ERR1022292.contigs.RAST.CDS.5736

104. O2 transport in via diffusion (O2t5i)
   O2 [extracellular space] → O2 [cytosol]

105. Octadecanoate transport via proton symport (OCDCAt2)
   H+ [extracellular space] + octadecanoate (n-C18:0) [extracellular space] → H+ [cytosol] + octadecanoate (n-C18:0) [cytosol]

106. Lead (Pb+2) ABC transporter (PBt)
   ATP [cytosol] + H2O [cytosol] + Lead [cytosol] → ADP [cytosol] + H+ [cytosol] + Lead [extracellular space] + phosphate [cytosol]
   Genes: ERR1022292.contigs.RAST.CDS.4494 or ERR1022292.contigs.RAST.CDS.406 or ERR1022292.contigs.RAST.CDS.5904 or ERR1022292.contigs.RAST.CDS.4778 or ERR1022292.contigs.RAST.CDS.1567 or ERR1022292.contigs.RAST.CDS.5903 or ERR1022292.contigs.RAST.CDS.5902 or ERR1022292.contigs.RAST.CDS.2701 or ERR1022292.contigs.RAST.CDS.4270 or ERR1022292.contigs.RAST.CDS.604

107. L-phenylalanine reversible transport via proton symport (PHEt2r)
   H+ [extracellular space] + L-phenylalanine [extracellular space] ⇌ H+ [cytosol] + L-phenylalanine [cytosol]

108. phosphate transport via ABC system (PIabc), EC 3.6.3.27
   ATP [cytosol] + H2O [cytosol] + phosphate [extracellular space] → ADP [cytosol] + H+ [cytosol] + 2 phosphate [cytosol]
   Genes: (ERR1022292.contigs.RAST.CDS.1363 or ERR1022292.contigs.RAST.CDS.1345) and (ERR1022292.contigs.RAST.CDS.1365 or ERR1022292.contigs.RAST.CDS.1343) and (ERR1022292.contigs.RAST.CDS.1362 or ERR1022292.contigs.RAST.CDS.1346) and (ERR1022292.contigs.RAST.CDS.1344 or ERR1022292.contigs.RAST.CDS.1364)

109. PIt7ir
   3 Sodium [extracellular space] + phosphate [extracellular space] → 3 Sodium [cytosol] + phosphate [cytosol]
   Genes: ERR1022292.contigs.RAST.CDS.1481 or ERR1022292.contigs.RAST.CDS.5325 or ERR1022292.contigs.RAST.CDS.1360

110. Pantothenate sodium symporter (PNTOt4)
   Sodium [extracellular space] + (R)-Pantothenate [extracellular space] → Sodium [cytosol] + (R)-Pantothenate [cytosol]
   Genes: ERR1022292.contigs.RAST.CDS.2391

111. L-Proline Reversible Transport via Proton Symport (PROt2r)
   H+ [extracellular space] + L-proline [extracellular space] ⇌ H+ [cytosol] + L-proline [cytosol]

112. Putrescine-ABC transport (PTRCabc), EC 3.6.3.31
   ATP [cytosol] + H2O [cytosol] + Putrescine [extracellular space] → ADP [cytosol] + H+ [cytosol] + phosphate [cytosol] + Putrescine [cytosol]
   Genes: unknown genes and (ERR1022292.contigs.RAST.CDS.1926 or ERR1022292.contigs.RAST.CDS.5056) and (ERR1022292.contigs.RAST.CDS.1927 or ERR1022292.contigs.RAST.CDS.5055) and unknown gene and (ERR1022292.contigs.RAST.CDS.1928 or ERR1022292.contigs.RAST.CDS.5054) and (ERR1022292.contigs.RAST.CDS.5057 or ERR1022292.contigs.RAST.CDS.1925)

113. Pyridoxamine transport via ECF transporter (PYDAMabc)
   ATP [cytosol] + H2O [cytosol] + Pyridoxamine [extracellular space] → ADP [cytosol] + H+ [cytosol] + phosphate [cytosol] + Pyridoxamine [cytosol]

114. Pyridoxine transport via ECF transporter (PYDXNabc)
   ATP [cytosol] + H2O [cytosol] + Pyridoxine [extracellular space] → ADP [cytosol] + H+ [cytosol] + phosphate [cytosol] + Pyridoxine [cytosol]

115. riboflavin transport in via proton symport reversible (RIBFLVt2r)
   H+ [extracellular space] + Riboflavin [extracellular space] ⇌ H+ [cytosol] + Riboflavin [cytosol]
   Genes: ERR1022292.contigs.RAST.CDS.3452 or ERR1022292.contigs.RAST.CDS.2599 or ERR1022292.contigs.RAST.CDS.4798

116. salicin transport via PEP:Pyr PTS (SALCpts)
   Phosphoenolpyruvate [cytosol] + Salicin [extracellular space] → Pyruvate [cytosol] + Salicin 6-phosphate [cytosol]
   Genes: (ERR1022292.contigs.RAST.CDS.992 or ERR1022292.contigs.RAST.CDS.1220) and ERR1022292.contigs.RAST.CDS.5176 and unknown gene and ERR1022292.contigs.RAST.CDS.5176 and ERR1022292.contigs.RAST.CDS.5176

117. D sorbitol transport via PEPPyr PTS (SBTpts)
   Phosphoenolpyruvate [cytosol] + D-glucitol [extracellular space] → Pyruvate [cytosol] + D-Sorbitol 6-phosphate [cytosol]
   Genes: (ERR1022292.contigs.RAST.CDS.992 or ERR1022292.contigs.RAST.CDS.1220) and unknown genes

118. L-serine reversible transport via proton symport (SERt2r)
   H+ [extracellular space] + L-serine [extracellular space] ⇌ H+ [cytosol] + L-serine [cytosol]

119. sulfate transport in via proton symport (SO4t2)
   H+ [extracellular space] + sulfate [extracellular space] ⇌ H+ [cytosol] + sulfate [cytosol]
   Genes: ERR1022292.contigs.RAST.CDS.3632 or ERR1022292.contigs.RAST.CDS.4591 or ERR1022292.contigs.RAST.CDS.3910 or ERR1022292.contigs.RAST.CDS.5532 or ERR1022292.contigs.RAST.CDS.3631

120. spermidine transport via ABC system (SPMDabc), EC 3.6.3.31
   ATP [cytosol] + H2O [cytosol] + Spermidine [extracellular space] → ADP [cytosol] + H+ [cytosol] + phosphate [cytosol] + Spermidine [cytosol]
   Genes: (ERR1022292.contigs.RAST.CDS.1928 or ERR1022292.contigs.RAST.CDS.5054) and (ERR1022292.contigs.RAST.CDS.5057 or ERR1022292.contigs.RAST.CDS.1925) and unknown gene and (ERR1022292.contigs.RAST.CDS.5055 or ERR1022292.contigs.RAST.CDS.1927) and unknown genes and (ERR1022292.contigs.RAST.CDS.5056 or ERR1022292.contigs.RAST.CDS.1926)

121. stachyose transport via ABC system (import) (STYSabc)
   ATP [cytosol] + H2O [cytosol] + Stachyose [extracellular space] → ADP [cytosol] + H+ [cytosol] + phosphate [cytosol] + Stachyose [cytosol]

122. succinate transport via proton symport (SUCCt2r)
   H+ [extracellular space] + Succinate [extracellular space] ⇌ H+ [cytosol] + Succinate [cytosol]

123. sucrose transport via PEP:Pyr PTS (SUCpts), EC 2.7.1.69
   Phosphoenolpyruvate [cytosol] + Sucrose [extracellular space] → Pyruvate [cytosol] + Sucrose 6-phosphate [cytosol]
   Genes: (ERR1022292.contigs.RAST.CDS.992 or ERR1022292.contigs.RAST.CDS.1220) and (ERR1022292.contigs.RAST.CDS.1429 or ERR1022292.contigs.RAST.CDS.2154) and unknown gene and (ERR1022292.contigs.RAST.CDS.1429 or ERR1022292.contigs.RAST.CDS.2154)

124. sulfate transport via ABC system (SULabc), EC 3.6.3.25
   ATP [cytosol] + H2O [cytosol] + sulfate [extracellular space] → ADP [cytosol] + H+ [cytosol] + phosphate [cytosol] + sulfate [cytosol]
   Genes: unknown genes and ERR1022292.contigs.RAST.CDS.3747

125. Thiamine Transport in via Proton Antiport (THMt3)
   H+ [cytosol] + Thiamin [extracellular space] ⇌ H+ [extracellular space] + Thiamin [cytosol]

126. L-threonine reversible transport via proton symport (THRt2r)
   H+ [extracellular space] + L-threonine [extracellular space] ⇌ H+ [cytosol] + L-threonine [cytosol]

127. trehalose transport via PEP:Pyr PTS (TREpts), EC 2.7.1.69
   Phosphoenolpyruvate [cytosol] + Trehalose [extracellular space] → Pyruvate [cytosol] + alpha,alpha-Trehalose 6-phosphate [cytosol]
   Genes: unknown gene and (ERR1022292.contigs.RAST.CDS.1220 or ERR1022292.contigs.RAST.CDS.992) and unknown genes

128. L-tryptophan reversible transport via proton symport (TRPt2r)
   H+ [extracellular space] + L-tryptophan [extracellular space] ⇌ H+ [cytosol] + L-tryptophan [cytosol]

129. thiosulfate transport via ABC system (TSULabc), EC 3.6.3.25
   ATP [cytosol] + H2O [cytosol] + thiosulfate(2-) [extracellular space] → ADP [cytosol] + H+ [cytosol] + phosphate [cytosol] + thiosulfate(2-) [cytosol]
   Genes: ERR1022292.contigs.RAST.CDS.3747

130. L-tyrosine reversible transport via proton symport (TYRt2r)
   H+ [extracellular space] + L-tyrosine [extracellular space] ⇌ H+ [cytosol] + L-tyrosine [cytosol]

131. uracil transport in via proton symport (URAt2)
   H+ [extracellular space] + uracil [extracellular space] → H+ [cytosol] + uracil [cytosol]
   Genes: ERR1022292.contigs.RAST.CDS.4803

132. L-valine transport via ABC system (VALabc)
   ATP [cytosol] + H2O [cytosol] + L-valine [extracellular space] → ADP [cytosol] + H+ [cytosol] + phosphate [cytosol] + L-valine [cytosol]
   Genes: (ERR1022292.contigs.RAST.CDS.4702 or ERR1022292.contigs.RAST.CDS.2895) or (ERR1022292.contigs.RAST.CDS.4706 or ERR1022292.contigs.RAST.CDS.2899) or (ERR1022292.contigs.RAST.CDS.2897 or ERR1022292.contigs.RAST.CDS.4704) or (ERR1022292.contigs.RAST.CDS.4703 or ERR1022292.contigs.RAST.CDS.2896) or (ERR1022292.contigs.RAST.CDS.4705 or ERR1022292.contigs.RAST.CDS.2898)

133. L-valine reversible transport via proton symport (VALt2r)
   H+ [extracellular space] + L-valine [extracellular space] ⇌ H+ [cytosol] + L-valine [cytosol]
   Genes: ERR1022292.contigs.RAST.CDS.4070

134. xanthine transport in via proton symport (XANt2)
   H+ [extracellular space] + Xanthine [extracellular space] → H+ [cytosol] + Xanthine [cytosol]
   Genes: ERR1022292.contigs.RAST.CDS.3192

135. D-xylose transport via ABC system (XYLabc)
   ATP [cytosol] + H2O [cytosol] + aldehydo-D-xylose [extracellular space] → ADP [cytosol] + H+ [cytosol] + phosphate [cytosol] + aldehydo-D-xylose [cytosol]

136. ATP-Binding Cassette (ABC) Tcdb:3.A.1.211.1 (r1520)
   ATP [cytosol] + H2O [cytosol] + gamma-linolenate [cytosol] → ADP [cytosol] + H+ [cytosol] + gamma-linolenate [extracellular space] + phosphate [cytosol]

137. Major Facilitator(MFS) TCDB:2.A.1.14.6 (r2137)
   Chloride [extracellular space] ⇌ Chloride [cytosol]

138. Copper transport via ABC system (Cuabc), EC 3.6.3.4
   ATP [cytosol] + Cu2+ [extracellular space] + H2O [cytosol] → ADP [cytosol] + Cu2+ [cytosol] + H+ [cytosol] + phosphate [cytosol]
   Genes: ERR1022292.contigs.RAST.CDS.5902 or ERR1022292.contigs.RAST.CDS.5903 or ERR1022292.contigs.RAST.CDS.1567 or ERR1022292.contigs.RAST.CDS.4270 or ERR1022292.contigs.RAST.CDS.2701 or ERR1022292.contigs.RAST.CDS.604 or ERR1022292.contigs.RAST.CDS.406 or ERR1022292.contigs.RAST.CDS.5904 or ERR1022292.contigs.RAST.CDS.4778 or ERR1022292.contigs.RAST.CDS.4494

139. Copper export via ATPase (Cut1), EC 3.6.3, 3.6.3.4
   ATP [cytosol] + Cu2+ [cytosol] + H2O [cytosol] → ADP [cytosol] + Cu2+ [extracellular space] + H+ [cytosol] + phosphate [cytosol]
   Genes: ERR1022292.contigs.RAST.CDS.604 or ERR1022292.contigs.RAST.CDS.2701 or ERR1022292.contigs.RAST.CDS.4270 or ERR1022292.contigs.RAST.CDS.5903 or ERR1022292.contigs.RAST.CDS.5902 or ERR1022292.contigs.RAST.CDS.1567 or ERR1022292.contigs.RAST.CDS.5904 or ERR1022292.contigs.RAST.CDS.4778 or ERR1022292.contigs.RAST.CDS.406 or ERR1022292.contigs.RAST.CDS.4494

140. magnesium transport via ABC system (MG2abc), EC 3.6.3.2
   ATP [cytosol] + H2O [cytosol] + magnesium [extracellular space] → ADP [cytosol] + H+ [cytosol] + magnesium [cytosol] + phosphate [cytosol]

141. magnesium transport in/out via permease (no H+) (MGt5)
   magnesium [cytosol] ⇌ magnesium [extracellular space]
   Genes: ERR1022292.contigs.RAST.CDS.5572

142. D-ribose transport out via ABC system (RIBABCte)
   ATP [cytosol] + H2O [cytosol] + D-ribose [cytosol] → ADP [cytosol] + H+ [cytosol] + phosphate [cytosol] + D-ribose [extracellular space]
   Genes: unknown genes and (ERR1022292.contigs.RAST.CDS.5051 or ERR1022292.contigs.RAST.CDS.4484 or ERR1022292.contigs.RAST.CDS.1019 or ERR1022292.contigs.RAST.CDS.1021 or ERR1022292.contigs.RAST.CDS.4403) and unknown gene

143. D-ribose transport via ABC system (RIBabc), EC 3.6.3.17
   ATP [cytosol] + H2O [cytosol] + D-ribose [extracellular space] → ADP [cytosol] + H+ [cytosol] + phosphate [cytosol] + D-ribose [cytosol]
   Genes: unknown genes and (ERR1022292.contigs.RAST.CDS.1019 or ERR1022292.contigs.RAST.CDS.5051 or ERR1022292.contigs.RAST.CDS.4484 or ERR1022292.contigs.RAST.CDS.4403 or ERR1022292.contigs.RAST.CDS.1021) and unknown gene